61621 (GEMsforTrophicLevels): Beta oxidation of branched-chain fatty acids (mitochondrial)
Organism: Rhinopithecus bieti
13 reactions and 11 genes.

reaction | equation | compartment | EC | gene rule | PMID
Medium-Chain Acyl Coenzyme A Dehydrogenase | 4(R),8-dimethyl-nonanoyl-CoA + FAD → 4(R),8-dimethyl-trans-2-nonenoyl-CoA + FADH2 | mitochondria | 1.3.8.7, 1.3.8.8 | ACADL or ACADM | 10407780, 9819701, 9469587
HMR_3523 | 4(R),8-dimethyl-trans-2-nonenoyl-CoA + H2O → 3(S)-hydroxy-4(R),8-dimethyl-nonanoyl-CoA | mitochondria | 4.2.1.17 | HADHA and EHHADH and ECHS1 | 10407780, 9819701, 9469587
HMR_3524 | 3(S)-hydroxy-4(R),8-dimethyl-nonanoyl-CoA + NAD+ → 3-oxo-4(R),8-dimethyl-nonanoyl-CoA + H+ + NADH | mitochondria | 1.1.1.35, 1.1.1.211 | HADH and HSD17B10 and HADHA | 10407780, 9819701, 9469587
HMR_3525 | 3-oxo-4(R),8-dimethyl-nonanoyl-CoA + CoA → 2(R),6-dimethyl-heptanoyl-CoA + acetyl-CoA | mitochondria | 2.3.1.16, 1.1.1.211 | (LOC108539481 or ACAA2) and HADHB and HADHA | 10407780, 9819701, 9469587
HMR_3526 | 2(R),6-dimethyl-heptanoyl-CoA → 2(S),6-dimethyl-heptanoyl-CoA | mitochondria | 5.1.99.4 | AMACR | 10407780, 9819701, 9469587
HMR_3527 | 2(S),6-dimethyl-heptanoyl-CoA + FAD → 2,6-dimethyl-trans-2-heptenoyl-CoA + FADH2 | mitochondria | 1.3.8.7, 1.3.8.8 | ACADL or ACADM | 10407780, 9819701, 9469587
HMR_3528 | 2,6-dimethyl-trans-2-heptenoyl-CoA + H2O → 3(S)-hydroxy-2(S),6-dimethyl-heptanoyl-CoA | mitochondria | 4.2.1.17 | HADHA and EHHADH and ECHS1 | 9469587, 10407780, 9819701
HMR_3529 | 3(S)-hydroxy-2(S),6-dimethyl-heptanoyl-CoA + NAD+ → 3-oxo-(2S)-methylisocapryloyl-CoA + H+ + NADH | mitochondria | 1.1.1.35, 1.1.1.211 | HADH and HSD17B10 and HADHA | 10407780, 9819701, 9469587
HMR_3530 | 3-oxo-(2S)-methylisocapryloyl-CoA + CoA → 4-methyl-pentanoyl-CoA + propanoyl-CoA | mitochondria | 2.3.1.16, 1.1.1.211 | (LOC108539481 or ACAA2) and HADHB and HADHA | 10407780, 9819701, 9469587
HMR_3531 | 4-methyl-pentanoyl-CoA + FAD → 4-methyl-trans-2-pentenoyl-CoA + FADH2 | mitochondria | 1.3.8.7, 1.3.8.8 | ACADL or ACADM | 9469587, 9819701, 10407780
HMR_3532 | 4-methyl-trans-2-pentenoyl-CoA + H2O → 3(S)-hydroxy-4-methyl-pentanoyl-CoA | mitochondria | 4.2.1.17 | HADHA and EHHADH and ECHS1 | 10407780, 9819701, 9469587
HMR_3533 | 3(S)-hydroxy-4-methyl-pentanoyl-CoA + NAD+ → 3-oxo-4-methyl-pentanoyl-CoA + H+ + NADH | mitochondria | 1.1.1.35, 1.1.1.211 | HADH and HSD17B10 and HADHA | 10407780, 9819701, 9469587
HMR_3534 | 3-oxo-4-methyl-pentanoyl-CoA + CoA → acetyl-CoA + isobutyryl-CoA | mitochondria | 2.3.1.16, 1.1.1.211 | (LOC108539481 or ACAA2) and HADHB and HADHA | 10407780, 9819701, 9469587

Genes: ACADL, ACADM, HADHA, EHHADH, ECHS1, HADH, HSD17B10, LOC108539481, ACAA2, HADHB, AMACR